A KEGG organism pathway
Organism: Vreelandella aquamarina Althf1 (Prokaryotes > Bacteria > other Gammaproteobacteria > Vreelandella)
Derived from the reference map by orthology, which does not show that the pathway is active here.

## Reaction sequence 1
(1) D-Fructose 6-phosphate <=> D-Mannose 6-phosphate. D-Mannose 6-phosphate <=> D-Fructose 6-phosphate (R00772, EC 5.3.1.8). Catalysed by mannose-1-phosphate guanylyltransferase / mannose-6-phosphate isomerase: HAALTHF_48950n.
(2) D-Mannose 6-phosphate <=> D-Mannose 1-phosphate (R01818, EC 5.4.2.8). Catalysed by phosphomannomutase / phosphoglucomutase: algC (HAALTHF_01790n).
(3) D-Mannose 1-phosphate => GDP-mannose. GTP + D-Mannose 1-phosphate <=> Diphosphate + GDP-mannose (R00885, EC 2.7.7.13). Catalysed by mannose-1-phosphate guanylyltransferase / mannose-6-phosphate isomerase: HAALTHF_48950n.

## Further reactions
  D-Fructose => D-Fructose 6-phosphate. ATP + D-Fructose <=> ADP + D-Fructose 6-phosphate (R00760, EC 2.7.1.4). Catalysed by fructokinase: HAALTHF_42670n, HAALTHF_42680n.
  D-Fructose 6-phosphate => D-Fructose 1,6-bisphosphate. ATP + D-Fructose 6-phosphate <=> ADP + D-Fructose 1,6-bisphosphate (R00756, EC 2.7.1.11). Catalysed by ATP-dependent phosphofructokinase / diphosphate-dependent phosphofructokinase: HAALTHF_39570n, HAALTHF_39580n.
  D-Fructose 6-phosphate <=> D-Fructose 1,6-bisphosphate. Diphosphate + D-Fructose 6-phosphate <=> Orthophosphate + D-Fructose 1,6-bisphosphate (R00764, EC 2.7.1.90). Catalysed by ATP-dependent phosphofructokinase / diphosphate-dependent phosphofructokinase: HAALTHF_39570n, HAALTHF_39580n.
  D-Fructose 1,6-bisphosphate <=> D-Glyceraldehyde 3-phosphate. D-Fructose 1,6-bisphosphate <=> Glycerone phosphate + D-Glyceraldehyde 3-phosphate (R01068, EC 4.1.2.13). Catalysed by fructose-bisphosphate aldolase, class II: fba (HAALTHF_08500n).
  D-Glyceraldehyde 3-phosphate <=> Glycerone phosphate (R01015, EC 5.3.1.1). Catalysed by triosephosphate isomerase (TIM): tpiA (HAALTHF_04000n).
  D-Fructose 1-phosphate <=> Glycerone phosphate + D-Glyceraldehyde (R02568, EC 4.1.2.13). Catalysed by fructose-bisphosphate aldolase, class II: fba.
  D-Fructose 1-phosphate => D-Fructose 1,6-bisphosphate. ATP + D-Fructose 1-phosphate <=> ADP + D-Fructose 1,6-bisphosphate (R13203, EC 2.7.1.56). Catalysed by 1-phosphofructokinase: HAALTHF_43130n.
  D-Fructose => D-Fructose 1-phosphate. Protein N(pi)-phospho-L-histidine + D-Fructose <=> Protein histidine + D-Fructose 1-phosphate (R03232, EC 2.7.1.202). Catalysed by fructose PTS system EIIB component: HAALTHF_43140n, HAALTHF_43150n; fructose PTS system EIIBC or EIIC component: HAALTHF_43160n.
  2-(alpha-D-Mannosyl)-3-phosphoglycerate => 2-O-(alpha-D-Mannosyl)-D-glycerate. 2-(alpha-D-Mannosyl)-3-phosphoglycerate + H2O <=> 2-O-(alpha-D-Mannosyl)-D-glycerate + Orthophosphate (R05790, EC 3.1.3.70). Catalysed by mannosyl-3-phosphoglycerate phosphatase: HAALTHF_28280n.

The pathway described above: Fructose and mannose metabolism - Vreelandella aquamarina Althf1
KEGG pathway haxi00051
Class: Metabolism > Carbohydrate metabolism

## Modules complete in this genome
  GDP-Man biosynthesis, Fru-6P => GDP-Man (M01000)
